Pentose phosphate pathway in Borrelia crocidurae DOU

Class: Carbohydrate degradation. Proteins placed by automatic annotation (unreviewed entries).

Sub-pathway: D-ribulose 5-phosphate from D-glucose 6-phosphate (oxidative stage)
Step 1 of 3: glucose-6-phosphate dehydrogenase (NADP(+)) (EC 1.1.1.49); glucose-6-phosphate dehydrogenase [NAD(P)(+)] (EC 1.1.1.363). Genes: zwf (BCD_0634, W5SIF8)
  D-glucose 6-phosphate + NADP(+) = 6-phospho-D-glucono-1,5-lactone + NADPH + H(+) [RHEA:15841]
Step 3 of 3: phosphogluconate dehydrogenase (NADP(+)-dependent, decarboxylating) (EC 1.1.1.44). Genes: BCD_0558 (W5SHI5)
  6-phospho-D-gluconate + NADP(+) = D-ribulose 5-phosphate + CO2 + NADPH [RHEA:10116]
